UMP biosynthesis via salvage pathway in Pseudolactococcus hodotermopsidis

Class: Pyrimidine metabolism. Proteins placed by automatic annotation (unreviewed entries).

Sub-pathway: UMP from uracil
Step 1 of 1: uracil phosphoribosyltransferase (EC 2.4.2.9). Genes: upp (Hs30E_09210, A0A6A0BA88)
  UMP + diphosphate = 5-phospho-alpha-D-ribose 1-diphosphate + uracil [RHEA:13017]

Sub-pathway: UMP from uridine
Step 1 of 1: uridine/cytidine kinase (EC 2.7.1.48). Genes: udk (Hs30E_08110, A0A6A0B9Y4)
  uridine + ATP = UMP + ADP + H(+) [RHEA:16825]
  cytidine + ATP = CMP + ADP + H(+) [RHEA:24674]
